Spermidine biosynthesis in Streptococcus henryi

Class: Amine and polyamine biosynthesis. Proteins placed by automatic annotation (unreviewed entries).

Sub-pathway: spermidine from putrescine
Step 1 of 1: spermidine synthase (EC 2.5.1.16). Genes: speE (SAMN02910293_00725, A0A1G6B137)
  S-adenosyl 3-(methylsulfanyl)propylamine + putrescine = S-methyl-5'-thioadenosine + spermidine + H(+) [RHEA:12721]
